Proline Metabolism (SMP0385669, PW394146)

Organism: Oxalobacter formigenes OXCC13
Category: Metabolite Pathway / Metabolic
Propagated by homology from SMP0000815

Description
The creation of L-proline in E. coli starts with L-glutamic acid being phosphorylated through an ATP driven glutamate 5-kinase resulting in a L-glutamic acid 5-phosphate. This compound is then reduced through an NADPH driven gamma glutamyl phosphate reductase resulting in the release of a phosphate, an NADP and a L-glutamic gamma-semialdehyde. L-glutamic gamma-semialdehyde is dehydrated spontaneously, resulting in a release of water,hydrogen ion and 1-Pyrroline-5-carboxylic acid. The latter compound is reduced by an NADPH driven pyrroline-5-carboxylate reductase which is then reduced to L-proline. L-proline works as a repressor of the pyrroline-5-carboxylate reductase enzyme and glutamate 5-kinase. Three genetic loci, proA, proB and proC control the biosynthesis of L-proline in E. coli.The pathway begins with a reaction that is catalyzed by γ-glutamyl kinase, which is encoded by proB. Next, NADPH-dependent reduction of γ-glutamyl phosphate to glutamate-5-semialdehyde, occurs through catalyzation by glutamate-5-semialdehyde dehydrogenase, encoded by proA. Following this, both enzymes join together in a multimeric bi-functional enzyme complex called γ-glutamyl kinase-GP-reductase multienzyme complex. This formation is thought to protect the highly labile glutamyl phosphate from the antagonistic nucleophilic and aqueous environment found in the cell. Finally, NADPH-dependent pyrroline-5-carboxylate reductase encoded by proC catalyzes the reduction of pyrroline 5-carboxylate into L-proline. Proline is metabolized in E. coli by returning to the form of L-glutamate, which is then degraded to α-ketoglutarate,which serves as an intermediary of the TCA cycle. Interestingly enough, L-glutamate, the obligate intermediate of the proline degradation pathway, is not able to serve as an outright source of carbon and energy for E. coli, because the rate at which glutamate transport supplies exogenous glutamate is not adequate. The process by which proline is turned into L-glutamate starts with L-proline interacting with ubiquinone through a bifunctional protein putA resulting in an ubiquinol, a hydrogen ion and a 1-pyrroline-5-carboxylic acid. The latter compound is then hydrated spontaneously resulting in a L-glutamic gamma-semialdehyde. This compound is then processed by interacting with water through an NAD driven bifunctional protein putA resulting in a hydrogen ion, NADH and L-glutamic acid.

Proteins
Gamma-glutamyl phosphate reductase; Pyrroline-5-carboxylate reductase; Glutamate 5-kinase; Cell division ATP-binding protein FtsE; Transport protein

Genes in the diagram
proA, proC, OFBG_00540, proB, OFBG_02059, pstC, OFBG_01109, fhlA

Compounds and other labels in the diagram
1-Pyrroline-5-carboxylic acid; Adenosine diphosphate; Adenosine triphosphate; chromate; Hydrogen Ion; L-Glutamic acid; L-Glutamic acid 5-phosphate; L-Glutamic γ-semialdehyde; L-Proline; NAD; NADH; NADP; NADPH; Phosphate; Protein; Ubiquinol-1; Ubiquinone-1; Water

Reactions among these elements
1. L-Glutamic γ-semialdehyde <=> 1-Pyrroline-5-carboxylic acid
2. 1-Pyrroline-5-carboxylic acid + Hydrogen Ion + NADPH => NADP + L-Proline; enzyme: pyrroline-5-carboxylate reductase, Pyrroline-5-carboxylate reductase